# Protein biosynthesis > ribosome biogenesis > small ribosomal subunit (SSU) > SSU proteome > component RPS30

Organism: Setaria viridis
Source: MapMan bin assignment (PLAZA 5.0)

Genes assigned to this bin (3):
- LOC140220204 (small ribosomal subunit protein eS30z/eS30y/eS30x)
- LOC140222451 (small ribosomal subunit protein eS30z/eS30y/eS30x)
- LOC140222528 (small ribosomal subunit protein eS30z/eS30y/eS30x-like)

Identifier: 17.1.3.1.32
Parent bin: Protein biosynthesis > ribosome biogenesis > small ribosomal subunit (SSU) > SSU proteome
